A KEGG organism pathway
Organism: Euwallacea similis (Eukaryotes > Animals > Insects > Coleoptera)
The steps and any description are KEGG's general ones. This genome's genes are matched to them by orthology.

Reaction sequence 1:
1. beta-D-Glucose 6-phosphate => D-Glucono-1,5-lactone 6-phosphate. beta-D-Glucose 6-phosphate + NADP+ <=> D-Glucono-1,5-lactone 6-phosphate + NADPH + H+ (R02736, EC 1.1.1.363, 1.1.1.49). Catalysed by glucose-6-phosphate 1-dehydrogenase: Zw (136409749). Alternatively: beta-D-Glucose 6-phosphate + NAD+ <=> D-Glucono-1,5-lactone 6-phosphate + NADH + H+ (R10907, EC 1.1.1.363). Catalysed by glucose-6-phosphate 1-dehydrogenase: Zw.
2. D-Glucono-1,5-lactone 6-phosphate => 6-Phospho-D-gluconate. D-Glucono-1,5-lactone 6-phosphate + H2O <=> 6-Phospho-D-gluconate (R02035, EC 3.1.1.31). Catalysed by 6-phosphogluconolactonase: Pgls (136415633).
3. 6-Phospho-D-gluconate => D-Ribulose 5-phosphate. 6-Phospho-D-gluconate + NADP+ <=> D-Ribulose 5-phosphate + CO2 + NADPH + H+ (R01528, EC 1.1.1.44). Catalysed by 6-phosphogluconate dehydrogenase: Pgd (136414983). Alternatively: 6-Phospho-D-gluconate + NAD+ <=> D-Ribulose 5-phosphate + CO2 + NADH + H+ (R10221, EC 1.1.1.343). Catalysed by 6-phosphogluconate dehydrogenase: Pgd.
4. D-Ribulose 5-phosphate <=> D-Xylulose 5-phosphate (R01529, EC 5.1.3.1). Catalysed by ribulose-phosphate 3-epimerase: 136412459, Rpe (136418035).
5. From the product of step 3: D-Ribulose 5-phosphate <=> D-Ribose 5-phosphate. D-Ribose 5-phosphate <=> D-Ribulose 5-phosphate (R01056, EC 5.3.1.6). Catalysed by ribose 5-phosphate isomerase A: Rpi (136414097).
6. D-Ribose 5-phosphate + D-Xylulose 5-phosphate <=> Sedoheptulose 7-phosphate + D-Glyceraldehyde 3-phosphate. Sedoheptulose 7-phosphate + D-Glyceraldehyde 3-phosphate <=> D-Ribose 5-phosphate + D-Xylulose 5-phosphate (R01641, EC 2.2.1.1). Catalysed by transketolase: 136412550, 136412738, 136414880, 136416016.
7. Sedoheptulose 7-phosphate + D-Glyceraldehyde 3-phosphate <=> D-Erythrose 4-phosphate + D-Fructose 6-phosphate (R08575, EC 2.2.1.2). Catalysed by transaldolase: Taldo (136413788).
8. D-Erythrose 4-phosphate + D-Xylulose 5-phosphate <=> D-Fructose 6-phosphate + D-Glyceraldehyde 3-phosphate. D-Fructose 6-phosphate + D-Glyceraldehyde 3-phosphate <=> D-Erythrose 4-phosphate + D-Xylulose 5-phosphate (R01067, EC 2.2.1.1). Catalysed by transketolase: 136412550, 136412738, 136414880, 136416016.
9. D-Fructose 6-phosphate <=> alpha-D-Glucose 6-phosphate. alpha-D-Glucose 6-phosphate <=> D-Fructose 6-phosphate (R13199, EC 5.3.1.9). Catalysed by glucose-6-phosphate isomerase: Pgi (136410698).
10. alpha-D-Glucose 6-phosphate <=> beta-D-Glucose 6-phosphate (R02739, EC 5.3.1.9). Catalysed by glucose-6-phosphate isomerase: Pgi.

Further reactions:
- D-Fructose 6-phosphate => D-Fructose 1,6-bisphosphate. ATP + D-Fructose 6-phosphate <=> ADP + D-Fructose 1,6-bisphosphate (R00756, EC 2.7.1.11). Catalysed by 6-phosphofructokinase 1: Pfk (136414326).
- D-Fructose 1,6-bisphosphate <=> D-Glyceraldehyde 3-phosphate. D-Fructose 1,6-bisphosphate <=> Glycerone phosphate + D-Glyceraldehyde 3-phosphate (R01068, EC 4.1.2.13). Catalysed by fructose-bisphosphate aldolase, class I: Ald1 (136415036).
- D-Ribose 5-phosphate <=> 5-Phospho-alpha-D-ribose 1-diphosphate. ATP + D-Ribose 5-phosphate <=> AMP + 5-Phospho-alpha-D-ribose 1-diphosphate (R01049, EC 2.7.6.1). Catalysed by ribose-phosphate pyrophosphokinase: Prps (136411341), 136412392.
- D-Fructose 1,6-bisphosphate => D-Fructose 6-phosphate. D-Fructose 1,6-bisphosphate + H2O <=> D-Fructose 6-phosphate + Orthophosphate (R00762, EC 3.1.3.11). Catalysed by fructose-1,6-bisphosphatase I: fbp (136415840).
- alpha-D-Glucose 6-phosphate <=> beta-D-Fructose 6-phosphate (R02740, EC 5.3.1.9). Catalysed by glucose-6-phosphate isomerase: Pgi.
- D-Glycerate => 2-Phospho-D-glycerate. D-Glycerate + ATP <=> 2-Phospho-D-glycerate + ADP (R08572, EC 2.7.1.165). Catalysed by glycerate 2-kinase: 136414086.
- D-Glucose => D-Glucono-1,5-lactone. D-Glucose + Quinone <=> D-Glucono-1,5-lactone + Hydroquinone (R00305, EC 1.1.5.9). Catalysed by glucose 1-dehydrogenase (FAD, quinone): 136410887, 136415027, Gld (136418815).
- D-Glucono-1,5-lactone => D-Gluconic acid. D-Glucono-1,5-lactone + H2O <=> D-Gluconic acid (R01519, EC 3.1.1.17). Catalysed by gluconolactonase: 136413391, 136418426.
- D-Ribose <=> D-Ribose 5-phosphate. ATP + D-Ribose <=> ADP + D-Ribose 5-phosphate (R01051, EC 2.7.1.15). Catalysed by ribokinase: 136414348.
- alpha-D-Ribose 1-phosphate <=> D-Ribose 5-phosphate (R01057, EC 5.4.2.2, 5.4.2.7). Catalysed by phosphoglucomutase: Pgm1 (136412586); phosphoglucomutase / phosphopentomutase: 136409820, Pgm2a (136409961).
- Sedoheptulose => Sedoheptulose 7-phosphate. ATP + Sedoheptulose <=> ADP + Sedoheptulose 7-phosphate (R01844, EC 2.7.1.14). Catalysed by sedoheptulokinase: 136413547.
- 2-Deoxy-D-ribose 1-phosphate <=> 2-Deoxy-D-ribose 5-phosphate (R02749, EC 5.4.2.7). Catalysed by phosphoglucomutase / phosphopentomutase: 136409820, Pgm2a.
- 2-Deoxy-D-ribose 5-phosphate <=> D-Glyceraldehyde 3-phosphate. 2-Deoxy-D-ribose 5-phosphate <=> D-Glyceraldehyde 3-phosphate + Acetaldehyde (R01066, EC 4.1.2.4). Catalysed by deoxyribose-phosphate aldolase: Dera (136410241).
- Deoxyribose <=> 2-Deoxy-D-ribose 5-phosphate. 2-Deoxy-D-ribose 5-phosphate + ADP <=> Deoxyribose + ATP (R02750, EC 2.7.1.15). Catalysed by ribokinase: 136414348.

Other genes on the map:
- 136417656

Name of this pathway: Pentose phosphate pathway - Euwallacea similis
KEGG pathway esim00030
Class: Metabolism > Carbohydrate metabolism

The pentose phosphate pathway is a process of glucose turnover that produces NADPH as reducing equivalents and pentoses as essential parts of nucleotides. There are two different phases in the pathway. One is irreversible oxidative phase in which glucose-6P is converted to ribulose-5P by oxidative decarboxylation, and NADPH is generated. The other is reversible non-oxidative phase in which phosphorylated sugars are interconverted to generate xylulose-5P, ribulose-5P, and ribose-5P. Phosphoribosyl pyrophosphate (PRPP) formed from ribose-5P is an activated compound used in the biosynthesis of histidine and purine/pyrimidine nucleotides. This pathway map also shows the Entner-Doudoroff pathway where 6-P-gluconate is dehydrated and then cleaved into pyruvate and glyceraldehyde-3P.

Modules complete in this genome:
- Pentose phosphate pathway (Pentose phosphate cycle) (M00004)
- PRPP biosynthesis, ribose-5P => PRPP (M00005)
- Pentose phosphate pathway, oxidative phase, glucose-6P => ribulose-5P (M00006)
- Pentose phosphate pathway, non-oxidative phase, fructose-6P => ribose-5P (M00007)
